Menaquinone biosynthesis in Shewanella oneidensis MR-1

Genome GCF_000146165.2 (Gammaproteobacteria); 10 of 12 orthologous groups present.

- MenF, Isochorismate synthase (COG1169; EC 5.4.4.2): SO_RS21905 (WP_011074299.1, 452 aa)
  chorismate = isochorismate
- MenD, 2-succinyl-5-enolpyruvyl-6-hydroxy-3-cyclohexene-1-carboxylate synthase (COG1165; EC 2.2.1.9): SO_RS21245 (WP_011074176.1, 573 aa)
  isochorismate + 2-oxoglutarate + H(+) = 5-enolpyruvoyl-6-hydroxy-2-succinyl-cyclohex-3-ene-1-carboxylate + CO2
- MenH, 2-succinyl-6-hydroxy-2,4-cyclohexadiene-1-carboxylate synthase (COG0596; EC 4.2.99.20): SO_RS00360 (WP_238560536.1, 535 aa), SO_RS08000 (WP_011071875.1, 318 aa), SO_RS10700 (WP_011072325.1, 258 aa), SO_RS11350 (WP_011072440.1, 277 aa), SO_RS11885 (WP_011072531.1, 288 aa), SO_RS14170 (WP_011072953.1, 429 aa), SO_RS20435 (WP_011074049.1, 318 aa), SO_RS21250 (WP_011074177.1, 266 aa), SO_RS21495 (WP_011074222.1, 263 aa)
  5-enolpyruvoyl-6-hydroxy-2-succinyl-cyclohex-3-ene-1-carboxylate = (1R,6R)-6-hydroxy-2-succinyl-cyclohexa-2,4-diene-1-carboxylate + pyruvate
- MenC, O-succinylbenzoate synthase (COG1441; EC 4.2.1.113): SO_RS21255 (WP_011074178.1, 374 aa)
  (1R,6R)-6-hydroxy-2-succinyl-cyclohexa-2,4-diene-1-carboxylate = 2-succinylbenzoate + H2O
- MenE/FadK, O-succinylbenzoic acid-CoA ligase (COG0318; EC 6.2.1.26): SO_RS08005 (WP_011071876.1, 614 aa), SO_RS09110 (WP_011072065.1, 578 aa), SO_RS11880 (WP_011072530.1, 557 aa), SO_RS17090 (WP_011073460.1, 532 aa), SO_RS21260 (WP_011074179.1, 481 aa)
  2-succinylbenzoate + ATP + CoA = 2-succinylbenzoyl-CoA + AMP + diphosphate
- MenB, 1,4-dihydroxy-2-naphthoyl-CoA synthase (COG0447; EC 4.1.3.36): SO_RS22040 (WP_011074323.1, 300 aa)
  2-succinylbenzoyl-CoA + H(+) = 1,4-dihydroxy-2-naphthoyl-CoA + H2O
- FadM, 1,4-dihydroxy-2-naphthoyl-CoA hydrolase (COG0824; EC 3.1.2.28): SO_RS00390 (WP_011070490.1, 138 aa), SO_RS00405 (WP_011070493.1, 142 aa), SO_RS05835 (WP_011071479.1, 137 aa), SO_RS12745 (WP_011072691.1, 133 aa), SO_RS20320 (WP_011074029.1, 144 aa), SO_RS21835 (WP_011074286.1, 176 aa)
  1,4-dihydroxy-2-naphthoyl-CoA + H2O = 1,4-dihydroxy-2-naphthoate + CoA + H(+)
- MenA, 1,4-dihydroxy-2-naphthoate polyprenyltransferase (COG1575; EC 2.5.1.74): SO_RS08825 (WP_011072012.1, 291 aa)
  an all-trans-polyprenyl diphosphate + 1,4-dihydroxy-2-naphthoate + H(+) = a 2-demethylmenaquinol + CO2 + diphosphate
- Add, 6-amino-6-deoxyfutalosine deaminase (COG1816; EC 3.5.4.40): SO_RS21995 (WP_011074317.1, 331 aa)
  6-amino-6-deoxyfutalosine + H2O + H(+) = futalosine + NH4(+)
- MtnN, Futalosine hydrolase (COG0775; EC 3.2.2.26): SO_RS06130 (WP_011071532.1, 236 aa), SO_RS17280 (WP_011073498.1, 261 aa)
  futalosine + H2O = dehypoxanthine futalosine + hypoxanthine
Not found in this genome: MqnA (COG1427), MqnD (COG2107)
